Organism: Paraprevotella xylaniphila YIT 11841
Category: Metabolite Pathway / Metabolic
Propagated by homology from SMP0001035

## Description
Fatty acid oxidation is also known as beta-oxidation. Fatty acids are an important energy source because they are anhydrous and can be reduced. Fatty acids are good sources of energy as they yield more energy than carbohydrates. The fatty acid oxidation pathway degrades fatty acids into acetyl-CoA under anaerobic and aerobic conditions. Enzymes of this pathway can process short and long chain fatty acids. The first step in the pathway is the conversion of acyl-CoA to enoyl-CoA. The pathway continues in a cycle, each turn removing two carbon atoms from the input acyl-CoA to produce acetyl-CoA. Each turn also produces NADH.

## Reactions among these elements
1. Hexanoyl-CoA + Hydrogen Ion + an oxidized electron-transfer flavoprotein  => Reduced electron-transfer flavoprotein + (2E)-Hexenoyl-CoA

## Proteins
3-oxoacyl-[acyl-carrier-protein] synthase 2

## Genes in the diagram
menB, HMPREF9442_00641, HMPREF9442_01514, HMPREF9442_02560

## Compounds and other labels in the diagram
(2E)-Hexenoyl-CoA; 3-Hydroxyhexanoyl-CoA; 3-Oxohexanoyl-CoA; Acetyl-CoA; Adenosine monophosphate; Adenosine triphosphate; an oxidized electron-transfer flavoprotein ; Butyryl-CoA; Caproic acid; Coenzyme A; Fatty acid; Hexanoyl-CoA; Hydrogen Ion; NAD; NADH; Protein; Reduced electron-transfer flavoprotein; Water

Pathway: Fatty Acid Oxidation (Hexanoate) (SMP0643872, PW684217)